Organism: Paludibacterium paludis BCRC 80514, genome GCF_018802605.1 (Betaproteobacteria); 7 of 12 orthologous groups of one pathway present.

- ribA, GTP cyclohydrolase II (COG0807; EC 3.5.4.25): JNO50_RS09040 (WP_189534870.1, 369 aa), JNO50_RS13255 (WP_215796379.1, 208 aa)
  GTP + 4 H2O = 2,5-diamino-6-hydroxy-4-(5-phosphoribosylamino)-pyrimidine + formate + 2 phosphate + 3 H(+)
- RibD1, Diaminohydroxyphosphoribosylaminopyrimidine deaminase (COG0117; EC 3.5.4.26): JNO50_RS14415 (WP_229804421.1, 371 aa)
  2,5-diamino-6-hydroxy-4-(5-phosphoribosylamino)-pyrimidine + H2O + H(+) = 5-amino-6-(5-phospho-D-ribosylamino)uracil + NH4(+)
- RibD2, 5-amino-6-(5-phosphoribosylamino)uracil reductase (COG1985; EC 1.1.1.193): JNO50_RS14415 (WP_229804421.1, 371 aa)
  5-amino-6-(5-phospho-D-ribitylamino)uracil + NADP(+) = 5-amino-6-(5-phospho-D-ribosylamino)uracil + NADPH + H(+)
- RibB, 3,4-dihydroxy-2-butanone 4-phosphate synthase (COG0108; EC 4.1.99.12): JNO50_RS09040 (WP_189534870.1, 369 aa), JNO50_RS10135 (WP_189532937.1, 228 aa)
  D-ribulose 5-phosphate = (2S)-2-hydroxy-3-oxobutyl phosphate + formate + H(+)
- RibE, 6,7-dimethyl-8-ribityllumazine synthase (COG0054; EC 2.5.1.78): JNO50_RS09045 (WP_189534868.1, 155 aa)
  (2S)-2-hydroxy-3-oxobutyl phosphate + 5-amino-6-(D-ribitylamino)uracil = 6,7-dimethyl-8-(1-D-ribityl)lumazine + phosphate + 2 H2O + H(+)
- RibC, Riboflavin synthase (COG0307; EC 2.5.1.9): JNO50_RS09035 (WP_189534871.1, 203 aa)
  2 6,7-dimethyl-8-(1-D-ribityl)lumazine + H(+) = 5-amino-6-(D-ribitylamino)uracil + riboflavin
- RibF1, FAD synthase (COG0196; EC 2.7.7.2): JNO50_RS04345 (WP_189535059.1, 311 aa)
  FMN + ATP + H(+) = FAD + diphosphate
Not found in this genome: gch3 (COG2429), ArfB (COG1402), RibCA (COG1731), RifK (COG1339), RibL (COG0615)

Pathway or system: Riboflavin/FAD biosynthesis.
